Pathway: Bacterial chemotaxis - Mycolicibacterium litorale
KEGG pathway mll02030
Organism: Mycolicibacterium litorale (Prokaryotes > Bacteria > Actinomycetota > Mycolicibacterium)
Projected from a reference pathway through KEGG orthologs, so not all of it need apply to this organism.
Only part of this genome's gene assignments is listed here.
Class: Cellular Processes > Cell motility

## Interactions and regulation (reference wiring, genes placed by orthology)
Key: -> activation, -| inhibition, => induced expression, =| repressed expression, --- binding, -+- dissociation, ..> indirect effect, -/- lost interaction, ... state change.
D-Ribose -> B1R94_01885 [rbsB]

## Genes
B1R94_01885: xylitol/threitol ABC transporter substrate-binding protein [K10439]
